Non-phosphorylated Entner-Doudoroff pathway in Halothermothrix orenii H 168

Genome GCF_000020485.1 (Clostridia); 3 of 11 orthologous groups present.

- Gdh, Glucose 1-dehydrogenase (COG1063; EC 1.1.1.47): HORE_RS01730 (WP_012635273.1, 358 aa), HORE_RS06825 (WP_012636244.1, 336 aa)
  (1) D-glucose + NADP(+) = D-glucono-1,5-lactone + NADPH + H(+). (2) D-glucose + NAD(+) = D-glucono-1,5-lactone + NADH + H(+)
- GntF, Gluconate kinase (COG1070; EC 2.7.1.12): HORE_RS05035 (WP_012635900.1, 511 aa), HORE_RS05045 (WP_012635902.1, 476 aa), HORE_RS10100 (WP_015923667.1, 501 aa)
  D-gluconate + ATP = 6-phospho-D-gluconate + ADP + H(+)
- GarK, Glycerate 2-kinase (COG1929; EC 2.7.1.165): HORE_RS11890 (WP_015924008.1, 380 aa)
  (R)-glycerate + ATP = (2R)-2-phosphoglycerate + ADP + H(+)
Not found in this genome: Gld (COG2303), Gnl (COG3386), GntK (COG3265), Gad (COG4948), CutA (COG1529), CutB (COG1319), CutC (COG2080), GckA (COG2379)
